# Neutrophil extracellular trap formation - Orcinus orca (killer whale)
KEGG pathway oor04613
Organism: Orcinus orca (killer whale) (Eukaryotes > Animals > Mammals > Artiodactyla)
Genes are placed on KEGG's reference pathway by orthology. The organism may not use every step.
Class: Organismal Systems > Immune system

Neutrophils play a central role in innate immune defense. One of the mechanisms of neutrophil action is the formation of neutrophil extracellular traps (NETs), the extracellular structures composed of chromatin coated with histones, proteases and granular and cytosolic proteins that help catch and kill microorganisms. NETs are formed by a process known as "NETosis" that can be triggered by microorganisms and endogenous stimuli, such as damage-associated molecular patterns and immune complexes, and involves activation in most cases of nicotinamide adenine dinucleotide phosphate (NADPH)-oxidase, which produces reactive oxygen species (ROS). Recent study has reported that there are two different mechanisms of NETosis, including a lytic NETosis and a vital NETosis. Lytic NETosis begins with nuclear delobulation and the disassembly of the nuclear envelope and continues with loss of cellular polarization, chromatin decondensation and plasma membrane rupture. Vital NETosis can occur independently of cell death and involves the secreted expulsion of nuclear chromatin that is accompanied by the release of granule proteins through degranulation.

Interactions and regulation (reference wiring, genes placed by orthology)
- 101270000 [FCGR3]/125964005 [FCGR3] activates SYK.
- SYK activates MAP3K7.
- MAP3K7 activates MAP2K1/MAP2K2 by phosphorylation.
- MAP2K1/MAP2K2 activates MAPK1/MAPK3 by phosphorylation.
- MAPK1/MAPK3 indirectly activates the complex of CYBB + 101274948 [CYBA] + NCF1 + NCF2 + RAC1/RAC2 + NCF4.
- The complex of CYBB + 101274948 [CYBA] + NCF1 + NCF2 + RAC1/RAC2 + NCF4 activates Hydrogen peroxide/Superoxide.
- Hydrogen peroxide/Superoxide indirectly activates ELANE.
- ELANE changes state to ELANE.
- RAF1 activates MAP2K1/MAP2K2 by phosphorylation.
- TLR7/TLR8 indirectly activates the complex of CYBB + 101274948 [CYBA] + NCF1 + NCF2 + RAC1/RAC2 + NCF4.
- 12-O-Tetradecanoylphorbol 13-acetate indirectly activates PRKCA/PRKCB/PRKCG.
- PRKCA/PRKCB/PRKCG activates ATG7.
- PRKCA/PRKCB/PRKCG indirectly activates the complex of CYBB + 101274948 [CYBA] + NCF1 + NCF2 + RAC1/RAC2 + NCF4.
- SRC activates ITGAM/ITGB2, ITGAL/ITGB2, CLEC7A, ITGAM, CR1 and C5AR1.
- CLEC7A binds SYK.
- SYK activates PLCB1 group (PLCB1, PLCB4, PLCB3, PLCB2, PLCG1, PLCG2) and PIK3CA group (PIK3CA, PIK3CD, PIK3CB, PIK3R3, PIK3R2, PIK3R1).
- SYK indirectly activates MAPK1/MAPK3.
- PLCB1 group activates Diacylglycerol and D-myo-Inositol 1,4,5-trisphosphate.
- Diacylglycerol activates PRKCA/PRKCB/PRKCG.
- PIK3CA group activates Phosphatidylinositol-3,4,5-trisphosphate.
- Phosphatidylinositol-3,4,5-trisphosphate activates AKT2/AKT1/AKT3 and NFKB1/RELA.
- AKT2/AKT1/AKT3 indirectly activates MTOR.
- MTOR indirectly activates ATG7.
- ITGAL/ITGB2 binds SYK.
- ITGAM/ITGB2 binds SYK.
- C5AR1 binds SYK.
- C5AR1 indirectly activates Calcium cation.
- Calcium cation indirectly activates PADI4.
- PADI4 changes state to PADI4.
- CR1 binds SYK.
- CR1 indirectly activates Calcium cation.
- ITGAM binds SYK.
- ITGAM indirectly activates Calcium cation.
- VDAC1 group (VDAC1, VDAC2, VDAC3, SLC25A5, SLC25A31, SLC25A6, SLC25A4, PPIF) indirectly activates Hydrogen peroxide/Superoxide.
- MPO changes state to MPO.
- beta-D-Glucan activates ITGAM/ITGB2 and ITGAL/ITGB2.
- beta-D-Glucan activates CLEC7A.
- Mannan activates ITGAM/ITGB2 and ITGAL/ITGB2.
- C3 activates ITGAM.
- C3 activates CR1.
- C5 activates C5AR1.
- Lipopolysaccharide activates TLR2 and TLR4.
- TLR4 indirectly activates MAPK13 group (MAPK13, MAPK14, 101287579 [P38], 101287833 [P38]).
- TLR2 indirectly activates MAPK1/MAPK3.
- The complex of ITGA2B + ITGB3 binds FGA/FGB/FGG.
- FGA/FGB/FGG binds ITGAM/ITGB2.
- HMGB1/101273940 [HMGB1] activates TLR2 and TLR4.
- VWF binds ITGAM/ITGB2.
- 101290090 [CASP4] activates GSDMD.
- SELP activates SELPLG.
- HMGB1/101273940 [HMGB1] activates AGER.
- CASP1 activates GSDMD.

Genes
- PIK3CA (101278075): phosphatidylinositol 4,5-bisphosphate 3-kinase catalytic subunit alpha isoform [K00922; EC 2.7.1.153]
- PIK3CD (101278974): phosphatidylinositol 4,5-bisphosphate 3-kinase catalytic subunit delta isoform isoform X2 [K00922; EC 2.7.1.153]
- PIK3CB (101283011): phosphatidylinositol 4,5-bisphosphate 3-kinase catalytic subunit beta isoform isoform X1 [K00922; EC 2.7.1.153]
- PLCG1 (101281412): 1-phosphatidylinositol 4,5-bisphosphate phosphodiesterase gamma-1 isoform X1 [K01116; EC 3.1.4.11]
- 101287849: LINE-1 retrotransposable element ORF2 protein isoform X1 [K01319; EC 3.4.21.20]
- 125963384: cathepsin G-like [K01319; EC 3.4.21.20]
- ELANE (101272927): neutrophil elastase [K01327; EC 3.4.21.37]
- CASP1 (101289850): caspase-1 [K01370; EC 3.4.22.36]
- NFKB1 (101279857): nuclear factor NF-kappa-B p105 subunit isoform X1 [K02580]
- PIK3R3 (101277568): phosphatidylinositol 3-kinase regulatory subunit gamma isoform X1 [K02649]
- PIK3R2 (101281352): phosphatidylinositol 3-kinase regulatory subunit beta isoform X2 [K02649]
- PIK3R1 (101285437): phosphatidylinositol 3-kinase regulatory subunit alpha isoform X1 [K02649]
- PRKCA (101276350): protein kinase C alpha type [K02677; EC 2.7.11.13]
- VWF (101277710): von Willebrand factor isoform X1 [K03900]
- FGA (101277878): fibrinogen alpha chain [K03903]
- FGB (101277474): fibrinogen beta chain isoform X2 [K03904]
- FGG (101278122): fibrinogen gamma chain isoform X1 [K03905]
- C3 (101281425): complement C3 [K03990]
- C5 (101279383): complement C5 isoform X1 [K03994]
- C5AR1 (101270207): C5a anaphylatoxin chemotactic receptor 1 [K04010]
- CR1 (101290167): complement receptor type 1 isoform X1 [K04011]
- RAF1 (101272984): RAF proto-oncogene serine/threonine-protein kinase isoform X1 [K04366; EC 2.7.11.1]
- MAP2K1 (101286388): dual specificity mitogen-activated protein kinase kinase 1 [K04368; EC 2.7.12.2]
- MAP2K2 (101287162): dual specificity mitogen-activated protein kinase kinase 2 isoform X1 [K04369; EC 2.7.12.2]
- MAPK1 (101273287): mitogen-activated protein kinase 1 isoform X1 [K04371; EC 2.7.11.24]
- MAPK3 (101289394): mitogen-activated protein kinase 3 [K04371; EC 2.7.11.24]
- RAC1 (101274018): ras-related C3 botulinum toxin substrate 1 isoform X3 [K04392]
- 101290090: caspase-13 isoform X1 [K04394; EC 3.4.22.57, 3.4.22.64]
- MAP3K7 (101283961): mitogen-activated protein kinase kinase kinase 7 isoform X1 [K04427; EC 2.7.11.25]
- MAPK13 (101269212): mitogen-activated protein kinase 13 isoform X7 [K04441; EC 2.7.11.24]
- MAPK14 (101269458): mitogen-activated protein kinase 14 isoform X1 [K04441; EC 2.7.11.24]
- 101287579: mitogen-activated protein kinase 12 isoform X6 [K04441; EC 2.7.11.24]
- 101287833: mitogen-activated protein kinase 11 isoform X5 [K04441; EC 2.7.11.24]
- AKT2 (101272095): RAC-beta serine/threonine-protein kinase isoform X1 [K04456; EC 2.7.11.1]
- AKT1 (101273316): RAC-alpha serine/threonine-protein kinase isoform X2 [K04456; EC 2.7.11.1]
- AKT3 (101288103): RAC-gamma serine/threonine-protein kinase isoform X2 [K04456; EC 2.7.11.1]
- RELA (101270342): transcription factor p65 isoform X1 [K04735]
- CLCN3 (101277708): chloride channel 3/4/5 [K05012]
- CLCN5 (101279504): chloride channel 3/4/5 [K05012]
- CLCN4 (101284297): chloride channel 3/4/5 [K05012]
- TLR7 (101287353): toll-like receptor 7 isoform X1 [K05404]
- ACTG1 (101271282): actin, cytoplasmic 2 [K05692]
- ACTB (101277826): actin, cytoplasmic 1 [K05692]
- SRC (101275089): proto-oncogene tyrosine-protein kinase Src isoform X3 [K05704; EC 2.7.10.2]
- ITGAL (101278885): integrin alpha-L isoform X1 [K05718]
- SYK (101281971): tyrosine-protein kinase SYK isoform X1 [K05855; EC 2.7.10.2]
- PLCB1 (101270548): 1-phosphatidylinositol 4,5-bisphosphate phosphodiesterase beta-1 isoform X1 [K05858; EC 3.1.4.11]
- PLCB4 (101270961): 1-phosphatidylinositol 4,5-bisphosphate phosphodiesterase beta-4 isoform X1 [K05858; EC 3.1.4.11]
- PLCB3 (101274558): 1-phosphatidylinositol 4,5-bisphosphate phosphodiesterase beta-3 isoform X1 [K05858; EC 3.1.4.11]
- PLCB2 (101281417): 1-phosphatidylinositol 4,5-bisphosphate phosphodiesterase beta-2 isoform X9 [K05858; EC 3.1.4.11]
- PLCG2 (101285216): 1-phosphatidylinositol 4,5-bisphosphate phosphodiesterase gamma-2 [K05859; EC 3.1.4.11]
- VDAC1 (101289999): voltage-dependent anion-selective channel protein 1 isoform X1 [K05862]
- SLC25A5 (101275776): ADP/ATP translocase 2 [K05863]
- SLC25A31 (101278211): ADP/ATP translocase 4 [K05863]
- SLC25A6 (101279540): ADP/ATP translocase 3 [K05863]
- SLC25A4 (101288695): ADP/ATP translocase 1 [K05863]
- HDAC1 (101271170): histone deacetylase 1 isoform X2 [K06067; EC 3.5.1.98]
- HDAC2 (101277640): histone deacetylase 2 [K06067; EC 3.5.1.98]
- 101286776: LOW QUALITY PROTEIN: histone deacetylase 2-like [K06067; EC 3.5.1.98]
- GP1BA (101285921): platelet glycoprotein Ib alpha chain [K06261]
- ITGAM (101287801): integrin alpha-M isoform X1 [K06461]
- 101270000: low affinity immunoglobulin gamma Fc region receptor III-A-like isoform X1 [K06463]
- 125964005: low affinity immunoglobulin gamma Fc region receptor III-A-like isoform X1 [K06463]
- ITGB2 (101285903): integrin beta-2 isoform X3 [K06464]
- ITGA2B (101276321): integrin alpha-IIb isoform X2 [K06476]
- ITGB3 (101275188): integrin beta-3 [K06493]
- SELP (101290454): P-selectin isoform X1 [K06496]
- SELPLG (101276128): P-selectin glycoprotein ligand 1 isoform X1 [K06544]
- MTOR (101284249): serine/threonine-protein kinase mTOR isoform X1 [K07203; EC 2.7.11.1]
- RAC2 (101269741): ras-related C3 botulinum toxin substrate 2 isoform X1 [K07860]
- 101274948: cytochrome b-245 light chain [K08009]
- NCF2 (101284420): neutrophil cytosol factor 2 isoform X1 [K08010]
- NCF1 (101276678): neutrophil cytosol factor 1 isoform X2 [K08011]
- NCF4 (101289018): neutrophil cytosol factor 4 [K08012]
- ATG7 (105748238): ubiquitin-like modifier-activating enzyme ATG7 isoform X2 [K08337]
- PPIF (101270048): peptidyl-prolyl cis-trans isomerase F, mitochondrial isoform X1 [K09565; EC 5.2.1.8]
- AQP9 (101275272): aquaporin-9 [K09877]
- CLEC7A (101269997): C-type lectin domain family 7 member A isoform X1 [K10074]
- TLR2 (101276053): toll-like receptor 2 [K10159]
- TLR4 (101282217): toll-like receptor 4 isoform X1 [K10160]
- TLR8 (101287601): toll-like receptor 8 [K10170]
- MPO (101290133): myeloperoxidase [K10789; EC 1.11.2.2]
- 101273940: LOW QUALITY PROTEIN: high mobility group protein B1-like [K10802]
- HMGB1 (101280200): high mobility group protein B1 [K10802]
- 101270241: core histone macro-H2A.2 isoform X1 [K11251]
- 101270584: histone H2A.V isoform X1 [K11251]
- 101272102: histone H2AX [K11251]
- 101272689: histone H2A type 1-J [K11251]
- 101274676: histone H2A type 1-like [K11251]
- 101276696: histone H2A type 1-like isoform X2 [K11251]
- 101278028: histone H2A.Z isoform X1 [K11251]
- 101279061: histone H2A type 1-B [K11251]
- 101279312: histone H2A type 1 [K11251]
- 101280026: histone H2A type 3 [K11251]
- 101281000: histone H2A type 1-A-like [K11251]
- 101281834: histone H2A type 1-B [K11251]
- 101282199: histone H2A type 2-A [K11251]
- 101282456: histone H2A type 1-like [K11251]
- 101282578: histone H2A type 1-C [K11251]
- 101282952: histone H2A type 2-C [K11251]
- 101282957: histone H2A type 1-like [K11251]
- 101283201: histone H2A type 2-B [K11251]
- 101283475: histone H2A type 1 [K11251]
- 101283538: histone H2A.J [K11251]
- 101283973: histone H2A type 1-D [K11251]
- 101284614: core histone macro-H2A.1 isoform X1 [K11251]
- 101284731: histone H2A type 1-H [K11251]
- 101288714: histone H2A-Bbd type 2/3-like [K11251]
- 105748890: LOW QUALITY PROTEIN: histone H2A-Bbd type 2/3 [K11251]
- 125961336: histone H2A type 2-A [K11251]
- 101274190: histone H2B type 1-K-like [K11252]
- 101274434: histone H2B type 1-J-like [K11252]
- 101276441: histone H2B type 1-L-like [K11252]
- 101278572: histone H2B type 1-C/E/F/G/I-like [K11252]
- 101279987: histone H2B type 1-C/E/F/G/I-like [K11252]
- 101280232: histone H2B type 1-C/E/F/G/I-like [K11252]
- 101280271: histone H2B type 3-B [K11252]
- 101280841: histone H2B type 1-M [K11252]
- 101281089: histone H2B type 1-C/E/F/G/I-like [K11252]
- 101281250: histone H2B type 1-A [K11252]
- 101281337: histone H2B type 1-L-like [K11252]
- 101281464: histone H2B type 2-F [K11252]
- 101281589: histone H2B type 1-B-like [K11252]
- 101281952: histone H2B type 2-E-like [K11252]
- 101282701: histone H2B type 2-E [K11252]
- 101282707: histone H2B type 1-N [K11252]
- 101283207: histone H2B type 2-E-like [K11252]
- 101283725: histone H2B type 1-L-like [K11252]
- 101284925: histone H2B type 1-A-like [K11252]
- 105748910: histone H2B type 1-L [K11252]
- 117197190: histone H2B type 2-K1 [K11252]
- 125961351: histone H2B type 2-E-like [K11252]
- H3-4 (101269438): histone H3.1t [K11253]
- 101274043: histone H3.3A [K11253]
- 101275935: uncharacterized protein LOC101275935 [K11253]
- 101278818: histone H4 [K11253]
- 101279568: uncharacterized protein LOC101279568 [K11253]
- 101280491: histone H3.1 [K11253]
- 101281214: uncharacterized protein LOC101281214 [K11253]
- 101281959: LOW QUALITY PROTEIN: histone H3.1 [K11253]
- 101282446: histone H3 [K11253]
- 101282827: histone H4 [K11253]
- 101284228: uncharacterized protein LOC101284228 [K11253]
- 101285252: histone H3.1 [K11253]
- 101286276: histone H3.3A [K11253]
- 101287087: histone H3.3A-like [K11253]
- 101289824: histone H3.3A-like [K11253]
- 101274925: histone H4 [K11254]
- 101277201: histone H4 [K11254]
- 101277922: histone H4 [K11254]
- 101279725: histone H4 [K11254]
- 101282084: histone H4 [K11254]
- 101283782: histone H4 [K11254]
- HAT1 (101270025): histone acetyltransferase type B catalytic subunit isoform X1 [K11303; EC 2.3.1.48]
- HDAC3 (101280938): histone deacetylase 3 isoform X1 [K11404; EC 3.5.1.98]
- HDAC8 (101276416): histone deacetylase 8 isoform X1 [K11405; EC 3.5.1.98]
- HDAC4 (101271394): histone deacetylase 4 isoform X1 [K11406; EC 3.5.1.98]
- HDAC5 (101280818): histone deacetylase 5 isoform X6 [K11406; EC 3.5.1.98]
- HDAC6 (101279254): histone deacetylase 6 isoform X1 [K11407; EC 3.5.1.98]
- HDAC7 (101278172): histone deacetylase 7 isoform X4 [K11408; EC 3.5.1.98]
- HDAC9 (101285894): histone deacetylase 9 isoform X11 [K11409; EC 3.5.1.98]
- HDAC11 (101279522): histone deacetylase 11 isoform X1 [K11418; EC 3.5.1.98]
- 101280877: cathelicidin antimicrobial peptide [K13916]
- 101282698: cathelicidin antimicrobial peptide [K13916]
- 101282948: cathelicidin antimicrobial peptide [K13916]
- 117198145: cathelicidin antimicrobial peptide [K13916]
- VDAC2 (101276520): voltage-dependent anion-selective channel protein 2 isoform X3 [K15040]
- VDAC3 (101286422): voltage-dependent anion-selective channel protein 3 isoform X1 [K15041]
- HDAC10 (101287332): polyamine deacetylase HDAC10 isoform X3 [K18671; EC 3.5.1.98]
- PRKCB (101277002): protein kinase C beta type isoform X1 [K19662; EC 2.7.11.13]
- PRKCG (101276418): protein kinase C gamma type isoform X1 [K19663; EC 2.7.11.13]
- AGER (101275831): advanced glycosylation end product-specific receptor isoform X2 [K19722]
- GSDMD (101272236): gasdermin-D isoform X2 [K20917]
- CYBB (101279174): cytochrome b-245 heavy chain [K21421; EC 1.-.-.-]
- AZU1 (101278631): azurocidin [K24665]
- PADI4 (101269885): LOW QUALITY PROTEIN: protein-arginine deiminase type-4 [K24669; EC 3.5.3.15]
